EMBL GEMs Thalassobacillus devorans MSP14: Exchange and demand reactions
Organism: Thalassobacillus devorans MSP14
169 reactions.

Boundary reactions, extracellular space, both ways: (S)-Propane-1,2-diol; D-Glucose; H2O; H+; 2 Hydroxymethyl phenol; 2-Phosphoglycolate; L-Leucine; 3'-AMP; 3'-cmp; 3'-GMP; 3-Methylbutanoic acid; 3'-UMP; L-Alanine; Chloride; 5-Methylthio-D-ribose; Dextrin; L-Arabinose; L Arabinitol; 4-Aminobutanoate; Acetoacetate; Acetaldehyde; Choline; N-Acetylneuraminate; Phosphate; R Acetoin; Adenosine; Ammonium; 2-Oxoglutarate; L-Malate; D-Alanyl-D-alanine; L-Cysteine; D-Alanine; L-Glutamine; Glycine; L-Serine; L-Threonine; L-Arginine; Cys-Gly; Maltose; Maltotriose; Starch n=1200 repeat units (300 repeat units amylose, 900 repeat units amylopectin, corresponds to potatoe starch); Amylose (n=300 repeat units, alpha-1,4-glc); Fe3+; Arbutin; L-Lysine; Ornithine; L-Aspartate; L-Phenylalanine; Potassium; L-Proline; Beta-Alanine; Cellobiose; Butyrate (n-C4:0); Benzaldehyde; Benzoate; Calcium; 1,5-Diaminopentane; Choline sulfate; Citrate; Magnesium; Mn2+; Co2+; Zinc; Succinate; Formate; CO2; L-Carnitine; Cytosine; Cu2+; Cu+; O2; L-Glutamate; Cytidine; Deoxyadenosine; Decanoate (n-C10:0); Deoxycytidine; D-Lactate; Deoxyribose; D-Serine; Deoxyuridine; D-Galacturonate; Ethanolamine; Fe2+; D-Fructose; Fumarate; D-Galactose; D-Glucosamine; Reduced glutathione; D-Gluconate; D Gluconate; D-Glucuronate; Beta-1,3/1,4-glucan (Barley, n=6, Glc beta1->3,4 Glc); Beta-1,3/1,4-glucan (Barley, n=4, Glc beta1->3,4 Glc); Glycerol 3-phosphate; Glycine betaine; Glycolate; Glycogen (n=1500 repeat units) (glc alpha 1,4/6 glc); Glycerol; Oxidized glutathione; Hydrogen peroxide; Guanine; Hydrogen sulfide; Protoheme; Hexanesulfonate; L-Histidine; 4-Hydroxyphenylacetate; Hydroquinone; Hypoxanthine; Taurine; L-Isoleucine; Lactose; L-Lactate; Laminaribiose; Laminarin (n=30 repeat units, beta -1,3 glc); Maltoheptaose; D-Mannose; Two linked disacharide pentapeptide murein units (uncrosslinked, middle of chain); Two disacharide linked murein units, pentapeptide crosslinked tetrapeptide (A2pm->D-ala) (middle of chain); Two disacharide linked murein units, pentapeptide corsslinked tripeptide (A2pm->A2pm) (middle of chain); Three linked disacharide pentapeptide murein units (uncrosslinked, middle of chain); Three disacharide linked murein units (pentapeptide crosslinked tetrapeptide (A2pm->D-ala) tetrapeptide corsslinked tetrapeptide (A2pm->D-ala)) (middle of chain); Two disacharide linked murein units, tetrapeptide corsslinked tetrapeptide (A2pm->D-ala) (middle of chain); Three disacharide linked murein units (tetrapeptide crosslinked tetrapeptide (A2pm->D-ala) & tetrapeptide corsslinked tetrapeptide (A2pm->D-ala)) (middle of chain); Two linked disacharide pentapeptide and tetrapeptide murein units (uncrosslinked, middle of chain); Two linked disacharide tetrapeptide murein units (uncrosslinked, middle of chain); Two linked disacharide tetrapeptide and tripeptide murein units (uncrosslinked, middle of chain); Two linked disacharide pentapeptide and tripeptide murein units (uncrosslinked, middle of chain); L-Methionine; L Methionine S oxide; D-Mannitol; Molybdate; Undecaprenyl-diphospho-N-acetylmuramoyl-(N-acetylglucosamine)-L-ala-D-glu-meso-2,6-diaminopimeloyl-D-ala-D-ala; Undecaprenyl diphosphate; Nitrous oxide; Nitrite; UMP; Nitric oxide; Uridine; Undecaprenyl diphosphate galactose-rhamnose-mannose-abequose-acetyl; Octanoate (n-C8:0); Phenylacetic acid; (R)-Pantothenate; Propionate (n-C3:0); L-Prolinylglycine; Putrescine; Pullulan (n=1200 repeat units, alpha-1,4 and alph-1,6 bounds); Sulfate; Urate; L-Tryptophan; L-Tyrosine.

Boundary reactions, extracellular space, both ways: L-Valine; Raffinose; Spermidine; Urea; D-Ribose; Salicin; D-Sorbitol; Shikimate; Sulfur; Sucrose; Tetrathionate; Thiamin; Thymidine; Thymine; Trehalose; Undecaprenyl phosphate; Uracil; Xanthine.

Boundary reactions, cytosol, leaves the system: Bis-molybdopterin guanine dinucleotide.